Pathway: Virion - Adenovirus - Falco peregrinus (peregrine falcon)
KEGG pathway fpg03267
Organism: Falco peregrinus (peregrine falcon) (Eukaryotes > Animals > Birds > Falconiformes)
Derived from the reference map by orthology, which does not show that the pathway is active here.
Class: Genetic Information Processing > Information processing in viruses

Genes:
- CXADR (101923207): coxsackie virus and adenovirus receptor [K06788]
- CD80 (101919028): CD80 molecule [K05412]
- CD86 (101921390): CD86 molecule [K05413]
